Organism: Reinekea blandensis MED297. Proteins placed by automatic annotation (unreviewed entries).

Member: long-chain-acyl-CoA dehydrogenase (EC 1.3.8.8); medium-chain acyl-CoA dehydrogenase (EC 1.3.8.7). Genes: MED297_11345 (A4BAZ4)
  a long-chain 2,3-saturated fatty acyl-CoA + oxidized [electron-transfer flavoprotein] + H(+) = a long-chain (2E)-enoyl-CoA + reduced [electron-transfer flavoprotein] [RHEA:17721]
  a medium-chain 2,3-saturated fatty acyl-CoA + oxidized [electron-transfer flavoprotein] + H(+) = a medium-chain (2E)-enoyl-CoA + reduced [electron-transfer flavoprotein] [RHEA:14477]
Member: 3-hydroxyacyl-CoA dehydrogenase (EC 1.1.1.35). Genes: MED297_08996 (A4BGI3), MED297_15739 (A4BKV5)
  a (3S)-3-hydroxyacyl-CoA + NAD(+) = a 3-oxoacyl-CoA + NADH + H(+) [RHEA:22432]

Pathway: fatty acid beta-oxidation (lipid metabolism) in Reinekea blandensis MED297.
